Pyridoxal 5'-phosphate biosynthesis in Actinomyces howellii

Class: Cofactor biosynthesis. Proteins placed by automatic annotation (unreviewed entries).

Member: pyridoxal 5'-phosphate synthase (glutamine hydrolyzing) (EC 4.3.3.6). Genes: pdxS (NCTC11636_00269, A0A3S4SLE7)
  aldehydo-D-ribose 5-phosphate + D-glyceraldehyde 3-phosphate + L-glutamine = pyridoxal 5'-phosphate + L-glutamate + phosphate + 3 H2O + H(+) [RHEA:31507]
Member: pyridoxal 5'-phosphate synthase (glutamine hydrolyzing) (EC 4.3.3.6); glutaminase (EC 3.5.1.2). Genes: pdxT (NCTC11636_00271, A0A448HDL0)
  aldehydo-D-ribose 5-phosphate + D-glyceraldehyde 3-phosphate + L-glutamine = pyridoxal 5'-phosphate + L-glutamate + phosphate + 3 H2O + H(+) [RHEA:31507]
  L-glutamine + H2O = L-glutamate + NH4(+) [RHEA:15889]
